Pentose phosphate pathway in Oceanobacillus timonensis Marseille P3532
Subsystem of EMBL GEMs Oceanobacillus timonensis Marseille P3532, a genome-scale metabolic model of Oceanobacillus timonensis Marseille P3532. It holds 12 reactions and 16 genes.
The model file names no subsystems; reactions are grouped by the subsystem or pathway that their identifiers have in BiGG, VMH, KEGG or MetaCyc, so a group may be only a fragment of its pathway.

1. 2-dehydro-3-deoxy-phosphogluconate aldolase (EDA), EC 4.1.2.55
   2-Dehydro-3-deoxy-D-gluconate 6-phosphate -> Glyceraldehyde 3-phosphate + Pyruvate  (cytosol)
   Genes: WP_080873040.1 or WP_080875252.1

2. Transaldolase (TALA), EC 2.2.1.2
   Glyceraldehyde 3-phosphate + Sedoheptulose 7-phosphate <-> D-Erythrose 4-phosphate + D-Fructose 6-phosphate  (cytosol)
   Genes: WP_080872331.1

3. Sedoheptulose 1,7-bisphosphate D-glyceraldehyde-3-phosphate-lyase (FBA3), EC 4.1.2.13
   Sedoheptulose 1,7-bisphosphate <-> Dihydroxyacetone phosphate + D-Erythrose 4-phosphate  (cytosol)
   Genes: WP_080876016.1

4. Transketolase (TKT2), EC 2.2.1.1
   D-Erythrose 4-phosphate + D-Xylulose 5-phosphate <-> D-Fructose 6-phosphate + Glyceraldehyde 3-phosphate  (cytosol)
   Genes: WP_080872794.1 or WP_080875995.1

5. Transketolase (TKT1), EC 2.2.1.1
   Alpha-D-Ribose 5-phosphate + D-Xylulose 5-phosphate <-> Glyceraldehyde 3-phosphate + Sedoheptulose 7-phosphate  (cytosol)
   Genes: WP_080872794.1 or WP_080875995.1

6. Phosphofructokinase (s7p) (PFK_3), EC 2.7.1.11
   ATP + Sedoheptulose 7-phosphate -> ADP + H+ + Sedoheptulose 1,7-bisphosphate  (cytosol)
   Genes: WP_080876018.1

7. Glucose 6-phosphate dehydrogenase (G6PDH2r), EC 1.1.1.49
   D-Glucose 6-phosphate + Nicotinamide adenine dinucleotide phosphate <-> 6-phospho-D-glucono-1,5-lactone + H+ + Nicotinamide adenine dinucleotide phosphate - reduced  (cytosol)
   Genes: WP_080872460.1

8. 6-phosphogluconolactonase (PGL), EC 3.1.1.31
   6-phospho-D-glucono-1,5-lactone + H2O -> 6-Phospho-D-gluconate + H+  (cytosol)
   Genes: WP_080876278.1

9. Phosphogluconate dehydrogenase (GND), EC 1.1.1.44
   6-Phospho-D-gluconate + Nicotinamide adenine dinucleotide phosphate -> CO2 + Nicotinamide adenine dinucleotide phosphate - reduced + D-Ribulose 5-phosphate  (cytosol)
   Genes: WP_080875785.1 or WP_080876045.1

10. Ribulose 5-phosphate 3-epimerase (RPE), EC 5.1.3.1
   D-Ribulose 5-phosphate <-> D-Xylulose 5-phosphate  (cytosol)
   Genes: WP_080874798.1

11. Ribose-5-phosphate isomerase (RPI), EC 5.3.1.6
   Alpha-D-Ribose 5-phosphate <-> D-Ribulose 5-phosphate  (cytosol)
   Genes: WP_080873044.1 or WP_080873156.1 or WP_080876008.1

12. Glucose 6 phosphate isomerase (G6PI), EC 5.3.1.9
   D-Glucose 6-phosphate <-> Beta D glucose 6 phosphate  (cytosol)
   Genes: WP_080875097.1